Path2Models BMID000000142794: Nitrogen metabolism
Organism: butyrate-producing bacterium SS3/4
7 reactions and 8 genes.
The model assigns no subsystems; reactions are grouped by the KEGG pathway of their KEGG reaction, so a group may be only a fragment of its pathway. Arrows are two-way because the pipeline did not curate directions.

reaction | equation | compartment | EC | gene rule | PMID
L-Glutamate:ammonia ligase (ADP-forming) | H(+) + L-glutamine zwitterion + ADP + phosphate <-> NH4(+) + ATP + L-glutamate | intracellular | 6.3.1.2 | CK3_00690 or CK3_27410 or CK3_18260 or CK3_19240 | -
L-Glutamate:NADP+ oxidoreductase (transaminating) | H(+) + 2-oxoglutarate + L-glutamine zwitterion + NADPH <-> NADP(+) + 2 L-glutamate | intracellular | 1.4.1.13 | CK3_16320 or CK3_23090 or CK3_34450 | -
L-glutamate:NAD+ oxidoreductase (transaminating) | H(+) + NADH(2-) + 2-oxoglutarate + L-glutamine zwitterion <-> NAD(+) + 2 L-glutamate | intracellular | 1.4.1.14 | CK3_16320 or CK3_23090 or CK3_34450 | -
L-Glutamate:NADP+ oxidoreductase (deaminating) | H2O + NADP(+) + L-glutamate <-> H(+) + NH4(+) + 2-oxoglutarate + NADPH | intracellular | 1.4.1.13, 1.4.1.2, 1.4.1.3, 1.4.1.4 | CK3_34450 or CK3_16320 or CK3_23090 | -
L-glutamate:NAD+ oxidoreductase (deaminating) | H2O + NAD(+) + L-glutamate <-> H(+) + NADH(2-) + NH4(+) + 2-oxoglutarate | intracellular | 1.4.1.2, 1.4.1.3, 1.4.1.4 | CK3_34450 or CK3_16320 or CK3_23090 | -
Carbon-dioxide:ammonia ligase (ADP-forming,carbamate-phosphorylating) | 3 H(+) + carbamoyl phosphate(2-) + 2 ADP + phosphate <-> CO(2) + NH4(+) + H2O + 2 ATP | intracellular | 6.3.4.16 | CK3_29150 | -
ATP:carbamate phosphotransferase | ATP + carbamate <-> carbamoyl phosphate(2-) + ADP | intracellular | 2.7.2.2, 6.3.4.16 | CK3_29150 | -